A KEGG organism pathway
Organism: Opitutaceae bacterium TAV5 (Prokaryotes > Bacteria > Verrucomicrobiota > unclassified Opitutaceae)
Genes are placed on KEGG's reference pathway by orthology. The organism may not use every step.

Genes:
OPIT5_03465: DNA-binding protein [K03660; EC 3.2.2.-, 4.2.99.18]
OPIT5_01360: endonuclease III [K10773; EC 3.2.2.-, 4.2.99.18]
OPIT5_20500: single-stranded DNA-binding protein [K10800; EC 3.2.2.-]
OPIT5_28765: iron-sulfur cluster assembly protein HesB [K03575; EC 3.2.2.31]
OPIT5_17670: DNA-3-methyladenine glycosylase [K03652; EC 3.2.2.21]
OPIT5_13845: DNA-formamidopyrimidine glycosylase [K10563; EC 3.2.2.23, 4.2.99.18]
OPIT5_14975: AraC family transcriptional regulator [K13529; EC 3.2.2.21]
OPIT5_22950: DNA polymerase [K21929; EC 3.2.2.27]
OPIT5_11785: exodeoxyribonuclease III [K01142; EC 3.1.11.2]
OPIT5_06680: single-stranded DNA exonuclease RecJ [K07462; EC 3.1.-.-]
OPIT5_13635: DNA ligase [K01972; EC 6.5.1.2]
OPIT5_14930: DNA ligase [K01972; EC 6.5.1.2]

The pathway described above: Base excision repair - Opitutaceae bacterium TAV5
KEGG pathway obt03410
Class: Genetic Information Processing > Replication and repair

Base excision repair (BER) is the predominant DNA damage repair pathway for the processing of small base lesions, derived from oxidation and alkylation damages. BER is normally defined as DNA repair initiated by lesion-specific DNA glycosylases and completed by either of the two sub-pathways: short-patch BER where only one nucleotide is replaced and long-patch BER where 2-13 nucleotides are replaced. Each sub-pathway of BER relies on the formation of protein complexes that assemble at the site of the DNA lesion and facilitate repair in a coordinated fashion. This process of complex formation appears to provide an increase in specificity and efficiency to the BER pathway, thereby facilitating the maintenance of genome integrity by preventing the accumulation of highly toxic repair intermediates.
